Galactose metabolism in Streptoalloteichus hindustanus

Class: Carbohydrate metabolism. Proteins placed by automatic annotation (unreviewed entries).

Member: UDP-glucose--hexose-1-phosphate uridylyltransferase (EC 2.7.7.12). Genes: SAMN05444320_110103 (A0A1M5KY88)
  alpha-D-galactose 1-phosphate + UDP-alpha-D-glucose = alpha-D-glucose 1-phosphate + UDP-alpha-D-galactose [RHEA:13989]
Member: UDP-glucose 4-epimerase (EC 5.1.3.2). Genes: SAMN05444320_103420 (A0A1M5B6G5), SAMN05444320_113137 (A0A1M5MKJ2)
  UDP-alpha-D-glucose = UDP-alpha-D-galactose [RHEA:22168]
